Carbapenem biosynthesis - Methylosinus sporium
KEGG pathway mspr00332
Organism: Methylosinus sporium (Prokaryotes > Bacteria > Alphaproteobacteria > Methylosinus)
Genes are placed on KEGG's reference pathway by orthology. The organism may not use every step.
Only part of this genome's gene assignments is listed here.
Class: Metabolism > Biosynthesis of other secondary metabolites

[Reactions]
  L-Glutamate => L-Glutamyl 5-phosphate. ATP + L-Glutamate <=> ADP + L-Glutamyl 5-phosphate (R00239, EC 2.7.2.11). Catalysed by glutamate 5-kinase: proB (MSP5_000802).
